# Lipid metabolism > lipid trafficking > endoplasmic reticulum-plastid lipid transfer > phospholipid transverse translocation

Organism: Sorghum bicolor
Source: MapMan bin assignment (PLAZA 5.0)

Lipid metabolism > lipid trafficking > endoplasmic reticulum-plastid lipid transfer > phospholipid transverse translocation > ALA-ALIS flippase complex (17):
LOC8074208, LOC110433437, LOC8086477, LOC8077191, LOC8068969, LOC8058374, LOC8083686, LOC8064926, LOC8061582, LOC8054667, LOC8066577, LOC8072933, LOC8074207, LOC8083664, LOC8073506, LOC8061991, LOC110432038

Lipid metabolism > lipid trafficking > endoplasmic reticulum-plastid lipid transfer > phospholipid transverse translocation > phospholipid scramblase (1):
LOC110436646

Identifier: 5.8.2.1
Parent bin: Lipid metabolism > lipid trafficking > endoplasmic reticulum-plastid lipid transfer
Child terms with annotated genes: Lipid metabolism > lipid trafficking > endoplasmic reticulum-plastid lipid transfer > phospholipid transverse translocation > ALA-ALIS flippase complex (17); Lipid metabolism > lipid trafficking > endoplasmic reticulum-plastid lipid transfer > phospholipid transverse translocation > phospholipid scramblase (1)
